Organism: Cenchrus purpureus
Source: MapMan bin assignment (PLAZA 5.0)

Component (3):
GWHGAORA018248 GWHGAORA018257 GWHGAORA052327

Component (4):
GWHGAORA062209, GWHGAORA024413, GWHGAORA022384, GWHGAORA059788

MapMan bin: Protein biosynthesis > translation initiation > mRNA loading > eIF-iso4F unwinding complex
Identifier: 17.4.2.4
Parent bin: Protein biosynthesis > translation initiation > mRNA loading
Child terms with annotated genes: Protein biosynthesis > translation initiation > mRNA loading > eIF-iso4F unwinding complex > component eIF-iso4E (3); Protein biosynthesis > translation initiation > mRNA loading > eIF-iso4F unwinding complex > component eIF-iso4G (4)
